Organism: Calidris pygmaea. Proteins placed by automatic annotation (unreviewed entries).

Member: 3-hydroxyacyl-[acyl-carrier-protein] dehydratase (EC 4.2.1.59); 3-oxoacyl-[acyl-carrier-protein] reductase (EC 1.1.1.100); beta-ketoacyl-[acyl-carrier-protein] synthase I (EC 2.3.1.41); [acyl-carrier-protein] S-malonyltransferase (EC 2.3.1.39); enoyl-[acyl-carrier-protein] reductase (NADPH, Re-specific) (EC 1.3.1.39); enoyl-[acyl-carrier-protein] reductase (EC 1.3.1.104); [acyl-carrier-protein] S-acetyltransferase (EC 2.3.1.38); oleoyl-[acyl-carrier-protein] hydrolase (EC 3.1.2.14). Genes: ENSCPGG00000015291.1 (A0A8C3KCX6)
  a (3R)-hydroxyacyl-[ACP] = a (2E)-enoyl-[ACP] + H2O [RHEA:13097]
  (3R)-hydroxydecanoyl-[ACP] = (2E)-decenoyl-[ACP] + H2O [RHEA:41860]
  a (3R)-hydroxyacyl-[ACP] + NADP(+) = a 3-oxoacyl-[ACP] + NADPH + H(+) [RHEA:17397]
  a fatty acyl-[ACP] + malonyl-[ACP] + H(+) = a 3-oxoacyl-[ACP] + holo-[ACP] + CO2 [RHEA:22836]
  holo-[ACP] + malonyl-CoA = malonyl-[ACP] + CoA [RHEA:41792]
  tetradecanoyl-[ACP] + malonyl-[ACP] + H(+) = 3-oxohexadecanoyl-[ACP] + holo-[ACP] + CO2 [RHEA:41900]
  decanoyl-[ACP] + malonyl-[ACP] + H(+) = 3-oxododecanoyl-[ACP] + holo-[ACP] + CO2 [RHEA:41868]
  hexanoyl-[ACP] + malonyl-[ACP] + H(+) = 3-oxooctanoyl-[ACP] + holo-[ACP] + CO2 [RHEA:41836]
  dodecanoyl-[ACP] + malonyl-[ACP] + H(+) = 3-oxotetradecanoyl-[ACP] + holo-[ACP] + CO2 [RHEA:41884]
  octanoyl-[ACP] + malonyl-[ACP] + H(+) = 3-oxodecanoyl-[ACP] + holo-[ACP] + CO2 [RHEA:41852]
  butanoyl-[ACP] + malonyl-[ACP] + H(+) = 3-oxohexanoyl-[ACP] + holo-[ACP] + CO2 [RHEA:41820]
  a 2,3-saturated acyl-[ACP] + NADP(+) = a (2E)-enoyl-[ACP] + NADPH + H(+) [RHEA:22564]
  (3R)-hydroxyhexadecanoyl-[ACP] = (2E)-hexadecenoyl-[ACP] + H2O [RHEA:41908]
  (3R)-hydroxyhexanoyl-[ACP] = (2E)-hexenoyl-[ACP] + H2O [RHEA:41828]
  3-oxodecanoyl-[ACP] + NADPH + H(+) = (3R)-hydroxydecanoyl-[ACP] + NADP(+) [RHEA:41856]
  (3R)-hydroxybutanoyl-[ACP] = (2E)-butenoyl-[ACP] + H2O [RHEA:41808]
  (3R)-hydroxytetradecanoyl-[ACP] = (2E)-tetradecenoyl-[ACP] + H2O [RHEA:41892]
  3-oxohexanoyl-[ACP] + NADPH + H(+) = (3R)-hydroxyhexanoyl-[ACP] + NADP(+) [RHEA:41824]
  hexadecanoyl-[ACP] + malonyl-[ACP] + H(+) = 3-oxooctadecanoyl-[ACP] + holo-[ACP] + CO2 [RHEA:41916]
  3-oxooctanoyl-[ACP] + NADPH + H(+) = (3R)-hydroxyoctanoyl-[ACP] + NADP(+) [RHEA:41840]
  (3R)-hydroxydodecanoyl-[ACP] = (2E)-dodecenoyl-[ACP] + H2O [RHEA:41876]
  3-oxohexadecanoyl-[ACP] + NADPH + H(+) = (3R)-hydroxyhexadecanoyl-[ACP] + NADP(+) [RHEA:41904]
  (3R)-hydroxyoctanoyl-[ACP] = (2E)-octenoyl-[ACP] + H2O [RHEA:41844]
  3-oxobutanoyl-[ACP] + NADPH + H(+) = (3R)-hydroxybutanoyl-[ACP] + NADP(+) [RHEA:41804]
  (2E)-butenoyl-[ACP] + NADPH + H(+) = butanoyl-[ACP] + NADP(+) [RHEA:41812]
  3-oxooctadecanoyl-[ACP] + NADPH + H(+) = (3R)-hydroxyoctadecanoyl-[ACP] + NADP(+) [RHEA:41920]
  holo-[ACP] + acetyl-CoA = acetyl-[ACP] + CoA [RHEA:41788]
  (2E)-hexenoyl-[ACP] + NADPH + H(+) = hexanoyl-[ACP] + NADP(+) [RHEA:41832]
  (2E)-hexadecenoyl-[ACP] + NADPH + H(+) = hexadecanoyl-[ACP] + NADP(+) [RHEA:41912]
  hexadecanoyl-[ACP] + H2O = hexadecanoate + holo-[ACP] + H(+) [RHEA:41932]
  3-oxododecanoyl-[ACP] + NADPH + H(+) = (3R)-hydroxydodecanoyl-[ACP] + NADP(+) [RHEA:41872]
  (2E)-tetradecenoyl-[ACP] + NADPH + H(+) = tetradecanoyl-[ACP] + NADP(+) [RHEA:41896]
  (2E)-decenoyl-[ACP] + NADPH + H(+) = decanoyl-[ACP] + NADP(+) [RHEA:41864]
  (2E)-dodecenoyl-[ACP] + NADPH + H(+) = dodecanoyl-[ACP] + NADP(+) [RHEA:41880]
  acetyl-[ACP] + malonyl-[ACP] + H(+) = 3-oxobutanoyl-[ACP] + holo-[ACP] + CO2 [RHEA:41800]
  3-oxotetradecanoyl-[ACP] + NADPH + H(+) = (3R)-hydroxytetradecanoyl-[ACP] + NADP(+) [RHEA:41888]
  tetradecanoyl-[ACP] + H2O = tetradecanoate + holo-[ACP] + H(+) [RHEA:30123]
  (2E)-octenoyl-[ACP] + NADPH + H(+) = octanoyl-[ACP] + NADP(+) [RHEA:41848]
  (3R)-hydroxyoctadecanoyl-[ACP] = (2E)-octadecenoyl-[ACP] + H2O [RHEA:41924]
  (2E)-octadecenoyl-[ACP] + NADPH + H(+) = octadecanoyl-[ACP] + NADP(+) [RHEA:41928]
Member: very-long-chain 3-oxoacyl-CoA synthase (EC 2.3.1.199). Genes: ELOVL1 (A0A8C3JZC9), ELOVL4 (A0A8C3KI03), ELOVL7 (A0A8C3PNF6)
  a very-long-chain acyl-CoA + malonyl-CoA + H(+) = a very-long-chain 3-oxoacyl-CoA + CO2 + CoA [RHEA:32727]
Member: very-long-chain 3-oxoacyl-CoA synthase (EC 2.3.1.199). Genes: ELOVL6 (A0A8C3KIF9)
  a very-long-chain acyl-CoA + malonyl-CoA + H(+) = a very-long-chain 3-oxoacyl-CoA + CO2 + CoA [RHEA:32727]
  hexadecanoyl-CoA + malonyl-CoA + H(+) = 3-oxooctadecanoyl-CoA + CO2 + CoA [RHEA:35315]
  (9Z,12Z,15Z)-octadecatrienoyl-CoA + malonyl-CoA + H(+) = (11Z,14Z,17Z)-3-oxoeicosatrienoyl-CoA + CO2 + CoA [RHEA:36523]
  (9Z,12Z)-octadecadienoyl-CoA + malonyl-CoA + H(+) = (11Z,14Z)-3-oxoicosa-11,14-dienoyl-CoA + CO2 + CoA [RHEA:36503]
  (9Z)-octadecenoyl-CoA + malonyl-CoA + H(+) = 3-oxo-(11Z)-eicosenoyl-CoA + CO2 + CoA [RHEA:36511]
  (9Z)-hexadecenoyl-CoA + malonyl-CoA + H(+) = 3-oxo-(11Z)-octadecenoyl-CoA + CO2 + CoA [RHEA:39675]
  dodecanoyl-CoA + malonyl-CoA + H(+) = 3-oxotetradecanoyl-CoA + CO2 + CoA [RHEA:60140]
  tetradecanoyl-CoA + malonyl-CoA + H(+) = 3-oxohexadecanoyl-CoA + CO2 + CoA [RHEA:39167]
Member: [acyl-carrier-protein] S-malonyltransferase (EC 2.3.1.39). Genes: ENSCPGG00000004365.1 (A0A8C3JCS9), ENSCPGG00000007443.1 (A0A8C3JT68)
  holo-[ACP] + malonyl-CoA = malonyl-[ACP] + CoA [RHEA:41792]
Member: very-long-chain (3R)-3-hydroxyacyl-CoA dehydratase (EC 4.2.1.134). Genes: ENSCPGG00000003394.1 (A0A8C3JBZ4), ENSCPGG00000006369.1 (A0A8C3JJV6), ENSCPGG00000010717.1 (A0A8C3JYF5), ENSCPGG00000014342.1 (A0A8C3PQQ0)
  a very-long-chain (3R)-3-hydroxyacyl-CoA = a very-long-chain (2E)-enoyl-CoA + H2O [RHEA:45812]
  (3R)-hydroxyhexadecanoyl-CoA = (2E)-hexadecenoyl-CoA + H2O [RHEA:39159]

Pathway: fatty acid biosynthesis (lipid metabolism) in Calidris pygmaea.
